Selenocysteinyl-tRNA(Sec) biosynthesis in Aspergillus carbonarius ITEM 5010

Class: Aminoacyl-tRNA biosynthesis. Proteins placed by automatic annotation (unreviewed entries).

Other members. Genes: ASPCADRAFT_210715 (A0A1R3RCU8)
